EMBL GEMs Aquamicrobium defluvii W13Z1: Arginine and proline metabolism
Organism: Aquamicrobium defluvii W13Z1
28 reactions and 39 genes.
The model file names no subsystems; reactions are grouped by the subsystem or pathway that their identifiers have in BiGG, VMH, KEGG or MetaCyc, so a group may be only a fragment of its pathway.

- N2-Acetyl-L-ornithine + 2-Oxoglutarate ⇌ N-Acetyl-L-glutamate 5-semialdehyde + L-Glutamate in the cytosol. Acetylornithine transaminase (EC 2.6.1.11), encoded by WP_035026380.1 or WP_035032010.1.
- N-Acetyl-L-glutamate 5-semialdehyde + NADP+ + Phosphate ⇌ N-Acetyl-L-glutamyl 5-phosphate + H+ + NADPH in the cytosol. N-acetyl-g-glutamyl-phosphate reductase (EC 1.2.1.38), encoded by WP_035026093.1.
- Acetyl-CoA + L-Glutamate → N-Acetyl-L-glutamate + CoA + H+ in the cytosol. N-acetylglutamate synthase (EC 2.3.1.1), encoded by WP_035027129.1.
- N-Acetyl-L-glutamate + ATP → N-Acetyl-L-glutamyl 5-phosphate + ADP in the cytosol. Acetylglutamate kinase (EC 2.7.2.8), encoded by WP_035026509.1.
- ATP + L-Glutamate → ADP + L-Glutamate 5-phosphate in the cytosol. Glutamate 5-kinase (EC 2.7.2.11), encoded by WP_035027209.1.
- L-Glutamate 5-phosphate + H+ + NADPH → L-Glutamate 5-semialdehyde + NADP+ + Phosphate in the cytosol. Glutamate-5-semialdehyde dehydrogenase (EC 1.2.1.41), encoded by WP_035027208.1.
- L-Glutamate 5-semialdehyde → 1-Pyrroline-5-carboxylate + H+ + H2O in the cytosol. L-glutamate 5-semialdehyde dehydratase (spontaneous), spontaneous (no gene).
- 1-Pyrroline-5-carboxylate + 2 H2O + NAD+ → L-Glutamate + H+ + NADH in the cytosol. 1-pyrroline-5-carboxylate dehydrogenase (EC 1.5.1.12), encoded by WP_035023729.1 or WP_035030281.1 or WP_084496500.1.
- 1-Pyrroline-5-carboxylate + 2 H+ + NADPH → NADP+ + L-Proline in the cytosol. Pyrroline-5-carboxylate reductase (EC 1.5.1.2), encoded by WP_035029775.1.
- FAD + L-Proline → 1-Pyrroline-5-carboxylate + FADH2 + H+ in the cytosol. Proline dehydrogenase (EC 1.5.99.8), encoded by WP_035023729.1 or WP_084496500.1.
- Agmatine + H2O → Putrescine + Urea in the cytosol. Agmatinase (EC 3.5.3.11), encoded by WP_035026224.1 or WP_051520750.1.
- 2-Oxoglutarate + Putrescine → 4-Aminobutanal + L-Glutamate in the cytosol. Putrescine Transaminase (EC 2.6.1.82), encoded by WP_035032010.1.
- 4-Aminobutanal + H2O + NAD+ → 4-Aminobutanoate + 2 H+ + NADH in the cytosol. Aminobutyraldehyde dehydrogenase (EC 1.2.1.3), encoded by WP_035033337.1.
- 4-Aminobutanoate + 2-Oxoglutarate → L-Glutamate + Succinic semialdehyde in the cytosol. 4-aminobutyrate transaminase (EC 2.6.1.19), encoded by WP_035026380.1 or WP_035032010.1 or WP_051520708.1 or WP_084496593.1.
- H2O + NAD+ + Succinic semialdehyde → 2 H+ + NADH + Succinate in the cytosol. Succinate-semialdehyde dehydrogenase (NAD) (EC 1.2.1.24), encoded by WP_035023732.1 or WP_035024492.1 or WP_035031210.1.
- H2O + NADP+ + Succinic semialdehyde → 2 H+ + NADPH + Succinate in the cytosol. Succinate-semialdehyde dehydrogenase (NADP) (EC 1.2.1.79), encoded by WP_035023732.1 or WP_035024492.1 or WP_035025003.1 or WP_035031190.1.
- H2O + L-Prolinylglycine → Glycine + L-Proline in the cytosol. Aminopeptidase (pro-gly), encoded by WP_035022956.1 or WP_035025968.1 or WP_084496387.1.
- 2 ATP + L-Glutamine + H2O + Bicarbonate → 2 ADP + Carbamoyl phosphate + L-Glutamate + 2 H+ + Phosphate in the cytosol. Carbamoyl-phosphate synthase (glutamine-hydrolysing) (EC 6.3.5.5), encoded by WP_035030480.1 or (WP_035030480.1 and WP_035030491.1).
- Carbamoyl phosphate + Ornithine ⇌ L-Citrulline + H+ + Phosphate in the cytosol. Ornithine carbamoyltransferase (EC 2.1.3.3), encoded by WP_035026374.1 or WP_035026709.1 or WP_035030727.1 or WP_035033135.1.
- L-Aspartate + ATP + L-Citrulline → AMP + N(omega)-(L-Arginino)succinate + H+ + Diphosphate in the cytosol. Argininosuccinate synthase (EC 6.3.4.5), encoded by WP_035027343.1.
- N(omega)-(L-Arginino)succinate ⇌ L-Arginine + Fumarate in the cytosol. Argininosuccinate lyase (EC 4.3.2.1), encoded by WP_035022154.1.
- L-Arginine + Pyruvate ⇌ L-Alanine + 2-Oxoarginine in the cytosol. L Arginine pyruvate transaminase (EC 2.6.1.84), encoded by WP_035023809.1.
- H+ + 2-Oxoarginine → CO2 + 4-Guanidinobutanal in the cytosol. Oxoarginine decarboxylase (EC 4.1.1.75), encoded by WP_035031639.1.
- H2O + NAD+ + 4-Guanidinobutanal → 2 H+ + NADH + 4 Guanidinobutanoate in the cytosol. 4 Guanidinobutanoate (EC 1.2.1.54), encoded by WP_084496563.1.
- H2O + 4 Guanidinobutanoate → 4-Aminobutanoate + Urea in the cytosol. 4-Guanidinobutanoate amidinohydrolase (EC 3.5.3.7), encoded by WP_051520750.1.
- Ornithine → Ammonium + L-Proline in the cytosol. Ornithine cyclodeaminase (EC 4.3.1.12), encoded by WP_035024798.1 or WP_035026935.1 or WP_035027697.1.
- H+ + Ornithine → CO2 + Putrescine in the cytosol. Ornithine Decarboxylase (EC 4.1.1.17), encoded by WP_035024277.1.
- 2-Oxoglutarate + Ornithine → L-Glutamate + L-Glutamate 5-semialdehyde in the cytosol. Ornithine transaminase (EC 2.6.1.13), encoded by WP_035026380.1.